(R)-pantothenate biosynthesis in Aureicoccus marinus

Class: Cofactor biosynthesis. Proteins placed by automatic annotation (unreviewed entries).

Sub-pathway: (R)-pantoate from 3-methyl-2-oxobutanoate
Step 1 of 2: 3-methyl-2-oxobutanoate hydroxymethyltransferase (EC 2.1.2.11). Genes: panB (BST99_03390, A0A2S7T632)
  (6R)-5,10-methylene-5,6,7,8-tetrahydrofolate + 3-methyl-2-oxobutanoate + H2O = 2-dehydropantoate + (6S)-5,6,7,8-tetrahydrofolate [RHEA:11824]

Sub-pathway: beta-alanine from L-aspartate
Step 1 of 1: aspartate 1-decarboxylase (EC 4.1.1.11). Genes: panD (BST99_12300, A0A2S7T8Y5)
  L-aspartate + H(+) = beta-alanine + CO2 [RHEA:19497]

Sub-pathway: (R)-pantothenate from (R)-pantoate and beta-alanine
Step 1 of 1: pantoate--beta-alanine ligase (AMP-forming) (EC 6.3.2.1). Genes: panC (BST99_12305, A0A2S7T8Y6)
  (R)-pantoate + beta-alanine + ATP = (R)-pantothenate + AMP + diphosphate + H(+) [RHEA:10912]
